Pathway: Cyanoamino acid metabolism - Devosia neptuniae
KEGG pathway dnp00460
Organism: Devosia neptuniae (Prokaryotes > Bacteria > Alphaproteobacteria > Devosia)
Projected from a reference pathway through KEGG orthologs, so not all of it need apply to this organism.
Class: Metabolism > Metabolism of other amino acids

[Reactions]
- 3-Cyano-L-alanine => gamma-Glutamyl-beta-cyanoalanine. 3-Cyano-L-alanine + L-Glutamate <=> gamma-Glutamyl-beta-cyanoalanine + H2O (R03970, EC 2.3.2.2). Catalysed by gamma-glutamyltranspeptidase / glutathione hydrolase: N8A98_16410.
- 3-Aminopropiononitrile => gamma-Glutamyl-beta-aminopropiononitrile. 3-Aminopropiononitrile + L-Glutamate <=> gamma-Glutamyl-beta-aminopropiononitrile + H2O (R03971, EC 2.3.2.2). Catalysed by gamma-glutamyltranspeptidase / glutathione hydrolase: N8A98_16410.
- Dhurrin => (S)-4-Hydroxymandelonitrile. Dhurrin + H2O <=> (S)-4-Hydroxymandelonitrile + beta-D-Glucose (R10035, EC 3.2.1.21). Catalysed by beta-glucosidase: N8A98_19755; beta-glucosidase: N8A98_03430.
- Glycine <=> L-Serine. 5,10-Methylenetetrahydrofolate + Glycine + H2O <=> Tetrahydrofolate + L-Serine (R00945, EC 2.1.2.1). Catalysed by glycine hydroxymethyltransferase: N8A98_21710.
- Prunasin => Mandelonitrile. Prunasin + H2O <=> Mandelonitrile + D-Glucose (R02558, EC 3.2.1.21). Catalysed by beta-glucosidase: N8A98_19755; beta-glucosidase: N8A98_03430.
- Amygdalin => Prunasin. Prunasin + D-Glucose <=> Amygdalin + H2O (R02985, EC 3.2.1.21). Catalysed by beta-glucosidase: N8A98_19755; beta-glucosidase: N8A98_03430.
- Lotaustralin => (2R)-2-Hydroxy-2-methylbutanenitrile. Lotaustralin + H2O <=> (2R)-2-Hydroxy-2-methylbutanenitrile + beta-D-Glucose (R10039, EC 3.2.1.21). Catalysed by beta-glucosidase: N8A98_19755; beta-glucosidase: N8A98_03430.
- Linamarin => Acetone cyanohydrin. Linamarin + H2O <=> Acetone cyanohydrin + beta-D-Glucose (R10040, EC 3.2.1.21). Catalysed by beta-glucosidase: N8A98_19755; beta-glucosidase: N8A98_03430.
